A KEGG organism pathway
Organism: Metabacillus dongyingensis (Prokaryotes > Bacteria > Bacilli > Metabacillus)
Genes are placed on KEGG's reference pathway by orthology. The organism may not use every step.

## Reactions
  L-Selenocysteine => L-Alanine + Hydrogen selenide. L-Selenocysteine + Reduced acceptor <=> Hydrogen selenide + L-Alanine + Acceptor (R03599, EC 4.4.1.16). Catalysed by cysteine desulfurase / selenocysteine lyase: K8L98_21630.
  L-Seryl-tRNA(Sec) + Selenophosphoric acid => L-Selenocysteinyl-tRNA(Sec). L-Seryl-tRNA(Sec) + Selenophosphoric acid <=> L-Selenocysteinyl-tRNA(Sec) + Orthophosphate (R08219, EC 2.9.1.1). Catalysed by L-seryl-tRNA(Ser) seleniumtransferase: K8L98_02320.
  Selenate => Adenylyl selenate. ATP + Selenate <=> Diphosphate + Adenylyl selenate (R04929, EC 2.7.7.4). Catalysed by sulfate adenylyltransferase: sat (K8L98_10675).
  L-Selenocysteine => L-Selenocystathionine. O-Phosphorylhomoserine + L-Selenocysteine <=> L-Selenocystathionine + Orthophosphate (R04944, EC 2.5.1.48). Catalysed by cystathionine gamma-synthase: K8L98_06220.
  L-Selenocystathionine => Selenohomocysteine. L-Selenocystathionine + H2O <=> Selenohomocysteine + Ammonia + Pyruvate (R04941, EC 4.4.1.13). Catalysed by cysteine-S-conjugate beta-lyase: metC (K8L98_06225); cysteine-S-conjugate beta-lyase: K8L98_07120, K8L98_20245, K8L98_21020.
  Selenohomocysteine => L-Selenomethionine. Selenohomocysteine + 5-Methyltetrahydropteroyltri-L-glutamate <=> L-Selenomethionine + Tetrahydropteroyltri-L-glutamate (R09365, EC 2.1.1.13, 2.1.1.14). Catalysed by 5-methyltetrahydrofolate--homocysteine methyltransferase: metH (K8L98_05670); 5-methyltetrahydropteroyltriglutamate--homocysteine methyltransferase: metE (K8L98_13525); methionine synthase / methylenetetrahydrofolate reductase (NADH): K8L98_05675.
  L-Selenomethionine => Methaneselenol. L-Selenomethionine + H2O <=> Methaneselenol + Ammonia + 2-Oxobutanoate (R04770, EC 4.4.1.11). Catalysed by methionine-gamma-lyase: megL (K8L98_19270).
  L-Selenomethionine => Selenomethionyl-tRNA(Met). ATP + L-Selenomethionine + tRNA(Met) <=> AMP + Diphosphate + Selenomethionyl-tRNA(Met) (R04773, EC 6.1.1.10). Catalysed by methionyl-tRNA synthetase: metG (K8L98_00275).
  L-Selenocysteine => L-Selenocystathionine. O-Succinyl-L-homoserine + L-Selenocysteine <=> L-Selenocystathionine + Succinate (R04946, EC 2.5.1.48). Catalysed by cystathionine gamma-synthase: K8L98_06220.
  Selenite => Hydrogen selenide. Hydrogen selenide + 3 NADP+ + 3 H2O <=> Selenite + 3 NADPH + 5 H+ (R03596, EC 1.8.1.9). Catalysed by thioredoxin reductase (NADPH): K8L98_20555, trxB (K8L98_22705).
  Methylselenic acid => Methaneselenol. 2 NADPH + 2 H+ + Methylselenic acid <=> 2 NADP+ + 2 H2O + Methaneselenol (R09372, EC 1.8.1.9). Catalysed by thioredoxin reductase (NADPH): K8L98_20555, trxB.

This pathway is Selenocompound metabolism - Metabacillus dongyingensis.
KEGG pathway mdg00450
Class: Metabolism > Metabolism of other amino acids
